A KEGG organism pathway
Organism: Puma concolor (puma) (Eukaryotes > Animals > Mammals > Carnivora)
The steps and any description are KEGG's general ones. This genome's genes are matched to them by orthology.

Interactions and regulation (reference wiring, genes placed by orthology):
Key: -> activation, -| inhibition, => induced expression, =| repressed expression, --- binding, -+- dissociation, ..> indirect effect, -/- lost interaction, ... state change.
Dopamine -> DRD1
Amfetamine (INN) -| MAOA/112871511 [MAO]
L-Glutamate -> GRIN2A/GRIN2B/GRIN3A; GRIA1 group (GRIA1, GRIA2, GRIA3, GRIA4)
Calcium cation --- CALM3 group (CALM3, CALM1, CALML4, CALM2, 112867219 [CALM], 112867742 [CALM])
CALM3 group -> CAMK2G group (CAMK2G, CAMK2D, CAMK2B, CAMK2A, CAMK4)
CAMK2G group -> CREB1 group (CREB1, ATF2, ATF4, CREB3L4, CREB3L3, CREB3L1, CREB3L2, CREB3, CREB5, ATF6B)
CREB1 group => PDYN; FOS
Amfetamine (INN) -> TH
Amfetamine (INN) -> CAMK2D group (CAMK2G, CAMK2D, CAMK2B, CAMK2A)
DRD1 -> GNAS/112869430 [GNAS]
GNAS/112869430 [GNAS] -> ADCY5
ADCY5 -> 3',5'-Cyclic AMP
3',5'-Cyclic AMP -> PRKACA/PRKACB
PRKACA/PRKACB -> GRIA1 group; GRIN2A/GRIN2B/GRIN3A; CACNA1C/CACNA1D (phosphorylation)
PPP1CA/PPP1CB/PPP1CC -| CREB1 group (dephosphorylation)
CALM3 group -> PPP3CB group (PPP3CB, PPP3CA, PPP3CC, PPP3R2, PPP3R1)
CREB1 group => FOSB
FOSB --- JUN; SIRT1; HDAC2/HDAC1
FOSB =| FOS
SIRT1 =| FOS
HDAC2/HDAC1 =| FOS

Genes:
MAOA (112871436): amine oxidase [flavin-containing] A [K00274; EC 1.4.3.4]
112871511: amine oxidase [flavin-containing] B [K00274; EC 1.4.3.4]
TH (112852062): tyrosine 3-monooxygenase [K00501; EC 1.14.16.2]
DDC (112859582): aromatic-L-amino-acid decarboxylase [K01593; EC 4.1.1.28, 4.1.1.105]
CALM3 (112850749): calmodulin-3 [K02183]
CALM1 (112856098): calmodulin-like [K02183]
CALML4 (112856351): LOW QUALITY PROTEIN: calmodulin-like protein 4 [K02183]
112867219: calmodulin-like protein 3 [K02183]
112867742: calmodulin-like [K02183]
CALM2 (112868964): calmodulin-2 [K02183]
PRKCA (112864470): LOW QUALITY PROTEIN: protein kinase C alpha type [K02677; EC 2.7.11.13]
DRD1 (112861354): D(1A) dopamine receptor [K04144]
PRKACA (112852313): cAMP-dependent protein kinase catalytic subunit alpha [K04345; EC 2.7.11.11]
PRKACB (112871920): cAMP-dependent protein kinase catalytic subunit beta isoform X1 [K04345; EC 2.7.11.11]
PPP3CB (112854258): serine/threonine-protein phosphatase 2B catalytic subunit beta isoform isoform X1 [K04348; EC 3.1.3.16]
PPP3CA (112858792): serine/threonine-protein phosphatase 2B catalytic subunit alpha isoform [K04348; EC 3.1.3.16]
PPP3CC (112869884): serine/threonine-protein phosphatase 2B catalytic subunit gamma isoform [K04348; EC 3.1.3.16]
ATF4 (112863930): cyclic AMP-dependent transcription factor ATF-4 [K04374]
FOS (112854981): proto-oncogene c-Fos [K04379]
JUN (112872218): transcription factor AP-1 [K04448]
ATF2 (112848765): cyclic AMP-dependent transcription factor ATF-2 isoform X1 [K04450]
CAMK2G (112854376): calcium/calmodulin-dependent protein kinase type II subunit gamma [K04515; EC 2.7.11.17]
CAMK2D (112858645): calcium/calmodulin-dependent protein kinase type II subunit delta isoform X1 [K04515; EC 2.7.11.17]
CAMK2B (112859917): calcium/calmodulin-dependent protein kinase type II subunit beta [K04515; EC 2.7.11.17]
CAMK2A (112860328): calcium/calmodulin-dependent protein kinase type II subunit alpha isoform X1 [K04515; EC 2.7.11.17]
STX1A (112860004): syntaxin 1A [K04560]
GNAS (112869078): guanine nucleotide-binding protein G(s) subunit alpha-like [K04632]
112869430: neuroendocrine secretory protein 55 [K04632]
CACNA1C (112867221): voltage-dependent L-type calcium channel subunit alpha-1C [K04850]
CACNA1D (112852481): voltage-dependent L-type calcium channel subunit alpha-1D [K04851]
GRIA1 (112861192): glutamate receptor 1 isoform X1 [K05197]
GRIA2 (112858348): glutamate receptor 2 isoform X1 [K05198]
GRIA3 (112871052): glutamate receptor 3 isoform X1 [K05199]
GRIA4 (112865949): glutamate receptor 4 [K05200]
GRIN2A (112853155): glutamate receptor ionotropic, NMDA 2A [K05209]
GRIN2B (112867262): glutamate receptor ionotropic, NMDA 2B [K05210]
GRIN3A (112861457): glutamate receptor ionotropic, NMDA 3A [K05213]
CAMK4 (112861108): calcium/calmodulin-dependent protein kinase type IV [K05869; EC 2.7.11.17]
CREB1 (112848555): cyclic AMP-responsive element-binding protein 1 isoform X1 [K05870]
HDAC2 (112862527): histone deacetylase 2 [K06067; EC 3.5.1.98]
HDAC1 (112868534): histone deacetylase 1 isoform X1 [K06067; EC 3.5.1.98]
PPP3R2 (112861555): calcineurin subunit B type 2 [K06268]
PPP3R1 (112869328): calcineurin subunit B type 1 [K06268]
PPP1CA (112851965): serine/threonine-protein phosphatase PP1-alpha catalytic subunit [K06269; EC 3.1.3.16]
PPP1CB (112864257): serine/threonine-protein phosphatase PP1-beta catalytic subunit [K06269; EC 3.1.3.16]
PPP1CC (112870325): serine/threonine-protein phosphatase PP1-gamma catalytic subunit [K06269; EC 3.1.3.16]
ADCY5 (112849881): adenylate cyclase type 5 [K08045; EC 4.6.1.1]
SLC18A2 (112854777): MFS transporter, DHA1 family, solute carrier family 18 (vesicular amine transporter), member A1/2 [K08155]
SLC18A1 (112869972): MFS transporter, DHA1 family, solute carrier family 18 (vesicular amine transporter), member A1/2 [K08155]
FOSB (112850726): protein fosB [K09029]
CREB5 (112866756): cyclic AMP-responsive element-binding protein 5 [K09047]
CREB3L4 (112851773): cyclic AMP-responsive element-binding protein 3-like protein 4 isoform X1 [K09048]
CREB3L3 (112852536): cyclic AMP-responsive element-binding protein 3-like protein 3 isoform X1 [K09048]
CREB3L1 (112865439): cyclic AMP-responsive element-binding protein 3-like protein 1 [K09048]
CREB3L2 (112866754): cyclic AMP-responsive element-binding protein 3-like protein 2 [K09048]
CREB3 (112871786): LOW QUALITY PROTEIN: cyclic AMP-responsive element-binding protein 3 [K09048]
ATF6B (112853637): cyclic AMP-dependent transcription factor ATF-6 beta isoform X1 [K09049]
SIRT1 (112854631): NAD-dependent protein deacetylase sirtuin-1 isoform X1 [K11411; EC 2.3.1.286]
PDYN (112869379): proenkephalin-B [K15840]
PRKCB (112853117): protein kinase C beta type [K19662; EC 2.7.11.13]
PRKCG (112850908): protein kinase C gamma type [K19663; EC 2.7.11.13]

This pathway is Amphetamine addiction - Puma concolor (puma).
KEGG pathway pcoo05031
Class: Human Diseases > Substance dependence
